Organism: Hippolais icterina. Proteins placed by automatic annotation (unreviewed entries).

Member: gamma-glutamyltransferase (EC 2.3.2.2); glutathione gamma-glutamate hydrolase (EC 3.4.19.13). Genes: Ggt1 (HIPICT_R04429, A0A7L2M034)
  an N-terminal (5-L-glutamyl)-[peptide] + an alpha-amino acid = 5-L-glutamyl amino acid + an N-terminal L-alpha-aminoacyl-[peptide] [RHEA:23904]
  glutathione + H2O = L-cysteinylglycine + L-glutamate [RHEA:28807]
  an S-substituted glutathione + H2O = an S-substituted L-cysteinylglycine + L-glutamate [RHEA:59468]
Member: glutathione gamma-glutamate hydrolase (EC 3.4.19.13); gamma-glutamyltransferase (EC 2.3.2.2). Genes: Ggt5 (HIPICT_R13557, A0A7L2M0V2)
  glutathione + H2O = L-cysteinylglycine + L-glutamate [RHEA:28807]
  an S-substituted glutathione + H2O = an S-substituted L-cysteinylglycine + L-glutamate [RHEA:59468]
  an N-terminal (5-L-glutamyl)-[peptide] + an alpha-amino acid = 5-L-glutamyl amino acid + an N-terminal L-alpha-aminoacyl-[peptide] [RHEA:23904]
Member: glutathione gamma-glutamate hydrolase (EC 3.4.19.13); gamma-glutamyltransferase (EC 2.3.2.2). Genes: Ggt7 (HIPICT_R13541, A0A7L2LPV5)
  an S-substituted glutathione + H2O = an S-substituted L-cysteinylglycine + L-glutamate [RHEA:59468]
  glutathione + H2O = L-cysteinylglycine + L-glutamate [RHEA:28807]
  an N-terminal (5-L-glutamyl)-[peptide] + an alpha-amino acid = 5-L-glutamyl amino acid + an N-terminal L-alpha-aminoacyl-[peptide] [RHEA:23904]

Pathway: glutathione metabolism (sulfur metabolism) in Hippolais icterina.
